A KEGG organism pathway
Organism: Geotrypetes seraphini (Gaboon caecilian) (Eukaryotes > Animals > Amphibians > Gymnophiona)
Projected from a reference pathway through KEGG orthologs, so not all of it need apply to this organism.

## Interactions and regulation (reference wiring, genes placed by orthology)
  Key: -> activation, -| inhibition, => induced expression, =| repressed expression, --- binding, -+- dissociation, ..> indirect effect, -/- lost interaction, ... state change.
  CALML4 group (CALML4, CALM1, CALM3, 117356299 [CALM], 117364737 [CALM]) --- MYO3B
  GNG13/117351589 [GNAQ] -> PLCB1 group (PLCB1, PLCB4, PLCB2, PLCB3)
  PLCB1 group -> Diacylglycerol; D-myo-Inositol 1,4,5-trisphosphate
  Diacylglycerol -> PRKCA
  PRKCA -> TRPC4 (phosphorylation)
  D-myo-Inositol 1,4,5-trisphosphate -> ITPR1
  Arachidonate -> TRPC4
  Calcium cation -> PRKCA
  Calcium cation --- CALML4 group
  Calcium cation ..> TRPC4

## Genes
  GRK2 (117348236): beta-adrenergic receptor kinase 1 isoform X1 [K00910; EC 2.7.11.15]
  GRK3 (117365268): beta-adrenergic receptor kinase 2 isoform X1 [K00910; EC 2.7.11.15]
  CALML4 (117348440): calmodulin-like protein 4 isoform X1 [K02183]
  117356299: calmodulin-1-like [K02183]
  CALM1 (117363942): calmodulin-1 [K02183]
  117364737: calmodulin-like isoform X1 [K02183]
  CALM3 (117364866): calmodulin-3 [K02183]
  PRKCA (117367615): protein kinase C alpha type isoform X1 [K02677; EC 2.7.11.13]
  CAMK2A (117351664): calcium/calmodulin-dependent protein kinase type II subunit alpha isoform X1 [K04515; EC 2.7.11.17]
  CAMK2G (117358807): calcium/calmodulin-dependent protein kinase type II subunit gamma isoform X1 [K04515; EC 2.7.11.17]
  CAMK2B (117362303): calcium/calmodulin-dependent protein kinase type II subunit beta isoform X1 [K04515; EC 2.7.11.17]
  CAMK2D (117365535): LOW QUALITY PROTEIN: calcium/calmodulin-dependent protein kinase type II subunit delta [K04515; EC 2.7.11.17]
  GNG13 (117368902): guanine nucleotide-binding protein G(I)/G(S)/G(O) subunit gamma-13 [K04547]
  117351589: guanine nucleotide-binding protein G(q) subunit alpha [K04634]
  ITPR1 (117351055): inositol 1,4,5-triphosphate receptor type 1 [K04958]
  TRPC4 (117363218): transient receptor potential cation channel subfamily C member 4 [K04967]
  PLCB1 (117357107): 1-phosphatidylinositol 4,5-bisphosphate phosphodiesterase beta-1 isoform X1 [K05858; EC 3.1.4.11]
  PLCB4 (117357108): 1-phosphatidylinositol 4,5-bisphosphate phosphodiesterase beta-4 isoform X1 [K05858; EC 3.1.4.11]
  PLCB2 (117364320): 1-phosphatidylinositol 4,5-bisphosphate phosphodiesterase beta-2 isoform X1 [K05858; EC 3.1.4.11]
  PLCB3 (117364437): 1-phosphatidylinositol 4,5-bisphosphate phosphodiesterase beta-3 [K05858; EC 3.1.4.11]
  MYO3B (117360412): myosin-IIIb [K08834; EC 2.7.11.1]
  DAGLA (117352222): diacylglycerol lipase-alpha isoform X1 [K13806; EC 3.1.1.116]
  DAGLB (117369312): diacylglycerol lipase-beta isoform X1 [K13806; EC 3.1.1.116]
  PPEF1 (117362781): serine\/threonine-protein phosphatase with EF-hands 1 [K13807; EC 3.1.3.16]

The pathway described above: Phototransduction - fly - Geotrypetes seraphini (Gaboon caecilian)
KEGG pathway gsh04745
Class: Organismal Systems > Sensory system

Phototransduction is the process that converts the signal of light (photons) into a change of membrane potential in photoreceptor cells. Drosophila visual signaling is initiated with the activation of rhodopsin by light. Rhodopsin is composed of a protein, opsin, covalently linked to a chromophore, 3-hydroxy-11-cis-retinal. Upon absorption of a light photon the chromophore is isomerized from the 11-cis to the all-trans configuration which induces a structural change that activates the opsin. This photoconversion activates heterotrimeric Gq protein via GTP-GDP exchange, releasing the G(alpha)q subunit. G(alpha)q activates PLC, generating InsP3 and DAG from PIP2. DAG may further release polyunsaturated fatty acids (PUFAs) via action of DAG lipase. This reaction leads to the opening of cation-selective channels (trp and trpl genes) and causes the depolarization of the photoreceptor cells. The transduction proteins rhodopsin, G(alpha)q, PLC, PKC, TRP, and TRPL are coordinated by a polymer of INAD scaffold proteins.
